DUMP biosynthesis in Pollutimonas harenae

Class: Pyrimidine metabolism. Proteins placed by automatic annotation (unreviewed entries).

Sub-pathway: dUMP from dCTP (dUTP route)
Step 1 of 2: dCTP deaminase (EC 3.5.4.13). Genes: dcd (H0A62_15045, A0A853H4S0)
  dCTP + H2O + H(+) = dUTP + NH4(+) [RHEA:22680]
Step 2 of 2: dUTP diphosphatase (EC 3.6.1.23). Genes: dut (H0A62_13800, A0A853GWF9)
  dUTP + H2O = dUMP + diphosphate + H(+) [RHEA:10248]
